Phosphonate and phosphinate metabolism in butyrate-producing bacterium SS3/4
Subsystem of Path2Models BMID000000142794, a genome-scale metabolic model of butyrate-producing bacterium SS3/4. It holds 1 reaction and 1 gene.
The model assigns no subsystems; reactions are grouped by the KEGG pathway of their KEGG reaction, so a group may be only a fragment of its pathway. Arrows are two-way because the pipeline did not curate directions.

reaction | equation | compartment | EC | gene rule | PMID
acetyl-CoA:demethylphosphinothricin N-acetyltransferase | H(+) + CoA + N-acetyl demethylphosphinothricin ⇌ acetyl-CoA(4-) + demethyl-phosphinothricin | intracellular | 2.3.1.- | CK3_22460 | -